A KEGG organism pathway
Organism: Pseudomonas protegens Pf-5 (Prokaryotes > Bacteria > other Gammaproteobacteria > Pseudomonas)
Genes are placed on KEGG's reference pathway by orthology. The organism may not use every step.

Reaction sequence 1 (genes listed for only part of it)
1) Acetyl-CoA + Oxaloacetate <=> Citrate. Citrate + CoA <=> Acetyl-CoA + H2O + Oxaloacetate (R00351, EC 2.3.3.1). Catalysed by citrate synthase: gltA (PFL_1713).
2) Citrate <=> cis-Aconitate. Citrate <=> cis-Aconitate + H2O (R01325, EC 4.2.1.3). Catalysed by aconitate hydratase: acnA (PFL_1929); aconitate hydratase 2 / 2-methylisocitrate dehydratase: acnB (PFL_2633).
3) cis-Aconitate <=> Isocitrate. Isocitrate <=> cis-Aconitate + H2O (R01900, EC 4.2.1.3). Catalysed by aconitate hydratase: acnA; aconitate hydratase 2 / 2-methylisocitrate dehydratase: acnB.
4) Isocitrate => Glyoxylate. Isocitrate <=> Succinate + Glyoxylate (R00479, EC 4.1.3.1). Catalysed by isocitrate/methylisocitrate lyase: aceA (PFL_3897).
5) Acetyl-CoA + Glyoxylate <=> (S)-Malate. (S)-Malate + CoA <=> Acetyl-CoA + H2O + Glyoxylate (R00472, EC 2.3.3.9). Catalysed by malate synthase: glcB (PFL_5700).
6) (S)-Malate <=> Oxaloacetate. Reaction R00342. No gene is listed for this step.

Further reactions
* Acetyl-CoA => Acetoacetyl-CoA. 2 Acetyl-CoA <=> CoA + Acetoacetyl-CoA (R00238, EC 2.3.1.16, 2.3.1.9). Catalysed by acetyl-CoA C-acetyltransferase: PFL_5283, PFL_3066, PFL_2321, PFL_1478, PFL_1835, PFL_0706, PFL_2942, PFL_3644.
* (R)-3-Hydroxybutanoyl-CoA => Crotonoyl-CoA. (R)-3-Hydroxybutanoyl-CoA <=> Crotonoyl-CoA + H2O (R03027, EC 4.2.1.55). Catalysed by 3-hydroxybutyryl-CoA dehydratase: PFL_2678, PFL_4601.
* 2-Phosphoglycolate => Glycolate. 2-Phosphoglycolate + H2O <=> Glycolate + Orthophosphate (R01334, EC 3.1.3.18). Catalysed by phosphoglycolate phosphatase: PFL_1789, PFL_0048, gph_2 (PFL_5630), PFL_6250.
* Glycolate + Oxygen <=> Glyoxylate + Hydrogen peroxide (R00475, EC 1.1.3.15). Catalysed by glycolate dehydrogenase FAD-linked subunit: glcD (PFL_2269); glycolate dehydrogenase FAD-binding subunit: glcE (PFL_2268); glycolate dehydrogenase iron-sulfur subunit: glcF (PFL_2267).
* Hydrogen peroxide => Oxygen. 2 Hydrogen peroxide <=> Oxygen + 2 H2O (R00009, EC 1.11.1.6). Catalysed by catalase: katE (PFL_0074), katB (PFL_5358), katA (PFL_5556), PFL_3946.
* Glycine => L-Serine. 5,10-Methylenetetrahydrofolate + Glycine + H2O <=> Tetrahydrofolate + L-Serine (R00945, EC 2.1.2.1). Catalysed by glycine hydroxymethyltransferase: glyA_1 (PFL_5028), glyA_2 (PFL_5346), glyA_3 (PFL_5729).
* Hydroxypyruvate => D-Glycerate. D-Glycerate + NAD+ <=> Hydroxypyruvate + NADH + H+ (R01388, EC 1.1.1.29, 1.1.1.81). Catalysed by glycerate dehydrogenase: hprA (PFL_5121); glyoxylate/hydroxypyruvate/2-ketogluconate reductase: ghrB2 (PFL_1001).
* Hydroxypyruvate => D-Glycerate. D-Glycerate + NADP+ <=> Hydroxypyruvate + NADPH + H+ (R01392, EC 1.1.1.79, 1.1.1.81). Catalysed by glyoxylate/hydroxypyruvate/2-ketogluconate reductase: ghrB2.
* Glycine => Ammonia. Glycine + Tetrahydrofolate + NAD+ <=> 5,10-Methylenetetrahydrofolate + Ammonia + CO2 + NADH + H+ (R01221, EC 1.4.1.27). Catalysed by glycine cleavage system P protein (glycine dehydrogenase): gcvP_1 (PFL_4641), gcvP_2 (PFL_5959); dihydrolipoyl dehydrogenase: bkdC (PFL_2531), lpdA_1 (PFL_1720), lpdA_2 (PFL_0268); glycine cleavage system T protein (aminomethyltransferase): gcvT_1 (PFL_4643), gcvT_2 (PFL_5962); glycine cleavage system H protein: gcvH_1 (PFL_4640), gcvH_2 (PFL_5961).
* Glyoxylate => 2-Hydroxy-3-oxopropanoate. 2 Glyoxylate <=> 2-Hydroxy-3-oxopropanoate + CO2 (R00013, EC 4.1.1.47). Catalysed by tartronate-semialdehyde synthase: gcl (PFL_1701).
* Formate <=> CO2. Formate + NAD+ <=> H+ + CO2 + NADH (R00519, EC 1.17.1.9). Catalysed by formate dehydrogenase major subunit: fdsA (PFL_0329); formate dehydrogenase iron-sulfur subunit: fdsB (PFL_0330); formate dehydrogenase subunit delta: PFL_0328; formate dehydrogenase subunit gamma: fdsG (PFL_0331).
* Glycolate <=> Glyoxylate. Glycolate + NADP+ <=> Glyoxylate + NADPH + H+ (R00465, EC 1.1.1.79). Catalysed by glyoxylate/hydroxypyruvate/2-ketogluconate reductase: ghrB2.
* Glycolate => Glyoxylate. Glycolate + Acceptor <=> Glyoxylate + Reduced acceptor (R00476, EC 1.1.99.14). Catalysed by glycolate dehydrogenase FAD-linked subunit: glcD; glycolate dehydrogenase FAD-binding subunit: glcE; glycolate dehydrogenase iron-sulfur subunit: glcF.
* Glycolate <=> Glyoxylate. Glycolate + NAD+ <=> Glyoxylate + NADH + H+ (R00717, EC 1.1.1.29). Catalysed by glycerate dehydrogenase: hprA.
* L-Glutamate => L-Glutamine. ATP + L-Glutamate + Ammonia <=> ADP + Orthophosphate + L-Glutamine (R00253, EC 6.3.1.2). Catalysed by glutamine synthetase: PFL_4488, glnA_1 (PFL_2245), puuA (PFL_2341), glnA_2 (PFL_0386), glnA_3 (PFL_2473), PFL_2952, PFL_5928, puuA (PFL_5930).
* Hydroxypyruvate <=> 2-Hydroxy-3-oxopropanoate (R01394, EC 5.3.1.22). Catalysed by hydroxypyruvate isomerase: hyi_1 (PFL_1700).
* D-Glycerate <=> 2-Hydroxy-3-oxopropanoate. D-Glycerate + NAD+ <=> 2-Hydroxy-3-oxopropanoate + NADH + H+ (R01745, EC 1.1.1.60). Catalysed by 2-hydroxy-3-oxopropionate reductase: glxR (PFL_1699).
* D-Glycerate <=> 2-Hydroxy-3-oxopropanoate. D-Glycerate + NADP+ <=> 2-Hydroxy-3-oxopropanoate + NADPH + H+ (R01747, EC 1.1.1.60). Catalysed by 2-hydroxy-3-oxopropionate reductase: glxR.
* D-Glycerate => 2-Phospho-D-glycerate. D-Glycerate + ATP <=> 2-Phospho-D-glycerate + ADP (R08572, EC 2.7.1.165). Catalysed by glycerate 2-kinase: glxK (PFL_3378); glycerate 2-kinase: ttuD (PFL_1698).
* Acetate => Acetyl-CoA. ATP + Acetate + CoA <=> AMP + Diphosphate + Acetyl-CoA (R00235, EC 6.2.1.1). Catalysed by acetyl-CoA synthetase: PFL_3068, acsA_1 (PFL_4522), acsA_2 (PFL_5281).
* 4-Hydroxy-2-oxoglutarate <=> Pyruvate + Glyoxylate (R00470, EC 4.1.3.42). Catalysed by 2-dehydro-3-deoxyphosphogluconate aldolase / (4S)-4-hydroxy-2-oxoglutarate aldolase: eda (PFL_4608).
* N-Formylderivatives => Formate. N-Formyl-L-glutamate + H2O <=> Formate + L-Glutamate (R00525, EC 3.5.1.68). Catalysed by N-formylglutamate deformylase: hutG_2 (PFL_0410).
* N-Formylderivatives => Formate. 10-Formyltetrahydrofolate + H2O <=> Formate + Tetrahydrofolate (R00944, EC 3.5.1.10). Catalysed by formyltetrahydrofolate deformylase: purU_1 (PFL_4786), purU_2 (PFL_5724).
* N-Formylderivatives => Formate. L-Formylkynurenine + H2O <=> Formate + L-Kynurenine (R01959, EC 3.5.1.9). Catalysed by arylformamidase: kynB (PFL_0752).
* meso-Tartaric acid <=> 2-Hydroxy-3-oxosuccinate. meso-Tartaric acid + NAD+ <=> 2-Hydroxy-3-oxosuccinate + NADH + H+ (R02545, EC 1.1.1.93). Catalysed by tartrate dehydrogenase/decarboxylase / D-malate dehydrogenase: PFL_3649.
* (R,R)-Tartaric acid <=> 2-Hydroxy-3-oxosuccinate. (R,R)-Tartaric acid + NAD+ <=> 2-Hydroxy-3-oxosuccinate + NADH + H+ (R06180, EC 1.1.1.93). Catalysed by tartrate dehydrogenase/decarboxylase / D-malate dehydrogenase: PFL_3649.

Name of this pathway: Glyoxylate and dicarboxylate metabolism - Pseudomonas protegens Pf-5
KEGG pathway pfl00630
Class: Metabolism > Carbohydrate metabolism

Modules complete in this genome
* Glycine cleavage system (M00621)
